Clusters of the STRING functional association network
Organism: Cucumis sativus

Mixed, incl. Zinc finger protein GIS3/ZFP5/ZFP6, and Protein of unknown function DUF604: Csa_7G387730, Csa_5G603380, Csa_2G002000, Csa_2G423570, Csa_1G097660
Mixed, incl. PPC domain, and Transcription factor IND-like: Csa_7G073740, Csa_7G019330, Csa_6G008690, Csa_6G079180, Csa_6G076820, Csa_6G150520, Csa_6G516810, Csa_6G519500, Csa_5G182750, Csa_5G273940, Csa_5G169100, Csa_4G047940, Csa_4G288090, Csa_4G644670, Csa_4G639900, Csa_3G141840, Csa_3G126970, Csa_3G011730, Csa_3G127050, Csa_3G176860, Csa_3G878720, Csa_2G023850, Csa_2G190760, Csa_2G354790, Csa_2G110220, Csa_2G357190, Csa_1G629020, Csa_1G701960
Mixed, incl. PPC domain, and Transcription factor IND-like: Csa_7G019330, Csa_6G008690, Csa_6G079180, Csa_6G150520, Csa_6G516810, Csa_6G519500, Csa_5G182750, Csa_5G273940, Csa_5G169100, Csa_4G047940, Csa_4G288090, Csa_4G644670, Csa_4G639900, Csa_3G141840, Csa_3G126970, Csa_3G011730, Csa_3G176860, Csa_3G878720, Csa_2G190760, Csa_2G354790, Csa_2G110220, Csa_2G357190, Csa_1G629020
AT-hook motif nuclear-localized protein 15-29, and Transcription factor IND-like: Csa_6G079180, Csa_6G516810, Csa_6G519500, Csa_5G182750, Csa_5G273940, Csa_4G288090, Csa_4G639900, Csa_3G141840, Csa_3G011730, Csa_2G190760, Csa_2G357190
AT-hook motif nuclear-localized protein 15-29, and Nucleoside transporter: Csa_6G079180, Csa_6G516810, Csa_5G182750, Csa_4G288090, Csa_4G639900
UHRF1/2-like, and AT-hook motif nuclear-localized protein 15-29: Csa_6G519500, Csa_5G273940, Csa_3G011730, Csa_2G190760, Csa_2G357190
Mixed, incl. AT-hook motif nuclear-localized protein, and Protein SPIRAL1-like: Csa_7G019330, Csa_6G008690, Csa_6G150520, Csa_5G169100, Csa_4G047940, Csa_4G644670, Csa_3G126970, Csa_3G176860, Csa_3G878720, Csa_2G354790
AT-hook motif nuclear-localized protein, and SPX domain-containing protein: Csa_5G169100, Csa_4G644670, Csa_3G176860, Csa_3G878720, Csa_2G354790
Mixed, incl. Caspase-like domain superfamily, and S1/P1 nuclease: Csa_6G013950, Csa_6G124220, Csa_4G416430, Csa_3G131910, Csa_3G904120, Csa_1G163110
Mixed, incl. Protein HEAT INTOLERANT 4, and Domain of unknown function DUF1664: Csa_7G047210, Csa_6G501920, Csa_6G500490, Csa_6G501910, Csa_4G037620, Csa_4G337860, Csa_3G733280
NADH dehydrogenase (ubiquinone) activity, and 4Fe-4S ferredoxin-type, iron-sulphur binding domain: Csa_7G268510, Csa_6G365185, Csa_5G321460, Csa_4G645960, NdhB, NdhA, Csa_1G650065
Mixed, incl. Mechanosensitive ion channel MscS-like, plants/fungi, and Protein kinase domain: Csa_7G446790, Csa_7G452070, Csa_4G617345, Csa_4G647450, Csa_1G071180
Zinc finger C2H2-type, and AN1-like Zinc finger: Csa_7G024090, Csa_7G071440, Csa_7G071620, Csa_7G406990, Csa_7G428820, Csa_7G450800, Csa_7G419600, Csa_7G432050, Csa_7G428830, Csa_6G303740, Csa_6G150550, Csa_6G509590, Csa_6G452080, Csa_5G477610, Csa_5G548160, Csa_5G365160, Csa_5G606610, Csa_5G609640, Csa_5G372190, Csa_5G623900, Csa_5G625970, Csa_4G006510, Csa_4G095040, Csa_4G290830, SEF2, Csa_4G290810, Csa_4G646130, WRKY32, Csa_3G117400, Csa_3G199020, Csa_3G141870, Csa_3G743410, Csa_3G748810, Csa_3G697940, Csa_3G902400, Csa_3G731900, Csa_3G829160, Csa_2G382580, Csa_2G190780, Csa_1G008490, Csa_2G404810, Csa_1G043020, Csa_2G354820, Csa_1G085390, Csa_1G524710, Csa_1G657510, Csa_1G132120, Csa_1G613510, Csa_1G560650
AN1-like Zinc finger, and Zinc finger C2H2 superfamily: Csa_7G024090, Csa_7G071620, Csa_7G428820, Csa_7G428830, Csa_6G509590, Csa_6G452080, Csa_5G477610, Csa_5G365160, Csa_5G606610, Csa_5G372190, Csa_4G006510, Csa_4G095040, Csa_4G290830, Csa_4G290810, Csa_3G117400, Csa_3G199020, Csa_3G141870, Csa_3G743410, Csa_3G697940, Csa_3G902400, Csa_3G829160, Csa_2G382580, Csa_1G043020, Csa_2G354820, Csa_1G613510
Mixed, incl. AN1-like Zinc finger, and Zinc finger protein WIP: Csa_7G024090, Csa_7G071620, Csa_7G428830, Csa_6G452080, Csa_5G365160, Csa_5G606610, Csa_5G372190, Csa_4G095040, Csa_4G290830, Csa_4G290810, Csa_3G199020, Csa_3G141870, Csa_3G902400, Csa_2G354820
Mixed, incl. Zinc finger protein JAGGED/STAMENLESS 1-like, and Zinc finger protein WIP: Csa_7G024090, Csa_5G606610, Csa_5G372190, Csa_4G290830, Csa_3G141870
Mixed, incl. Zinc finger protein WIP, and AN1-like Zinc finger: Csa_7G071620, Csa_5G365160, Csa_4G095040, Csa_4G290810, Csa_3G902400
Mixed, incl. Zinc finger protein ZAT1/4/9, and Positive regulation of hormone metabolic process: Csa_4G006510, Csa_3G117400, Csa_3G743410, Csa_3G829160, Csa_1G043020
Zinc finger C2H2-type: Csa_7G071440, Csa_7G406990, Csa_7G450800, Csa_7G419600, Csa_7G432050, Csa_6G303740, Csa_6G150550, Csa_5G548160, Csa_5G609640, Csa_5G623900, Csa_5G625970, SEF2, Csa_4G646130, WRKY32, Csa_3G748810, Csa_3G731900, Csa_2G190780, Csa_1G008490, Csa_2G404810, Csa_1G085390, Csa_1G524710, Csa_1G657510, Csa_1G132120, Csa_1G560650
Zinc finger C2H2-type: Csa_7G406990, Csa_7G450800, Csa_7G419600, Csa_7G432050, Csa_6G303740, Csa_6G150550, Csa_5G548160, Csa_5G623900, Csa_5G625970, SEF2, Csa_3G748810, Csa_3G731900, Csa_2G190780, Csa_1G008490, Csa_2G404810, Csa_1G524710, Csa_1G657510, Csa_1G132120, Csa_1G560650
Mixed, incl. Protein SENSITIVE TO PROTON RHIZOTOXICITY 1/2, and Response to singlet oxygen: Csa_7G406990, Csa_6G303740, Csa_5G548160, Csa_2G190780, Csa_1G657510, Csa_1G132120
Mixed, incl. 5S rDNA binding, and U1-C, C2H2-type zinc finger: Csa_7G450800, Csa_7G419600, Csa_5G623900, SEF2, Csa_3G748810, Csa_1G560650
Mostly uncharacterized, incl. Homeobox-leucine zipper protein GLABRA2/ANL2/PDF2/ATML1-like, and WAT1-related protein: Csa_7G044240, Csa_7G012380, Csa_7G429560, Csa_7G405890, Csa_7G073770, Csa_7G075000, Csa_6G013870, Csa_7G450750, Csa_7G452080, Csa_7G160520, Csa_7G433290, Csa_7G419530, Csa_7G339140, Csa_6G425040, Csa_6G425180, Csa_6G182150, Csa_6G410670, Csa_6G490810, Csa_5G128270, Csa_5G152140, Csa_5G506320, Csa_5G512850, Csa_5G630910, Csa_5G606290, Csa_5G623510, Csa_4G052730, Csa_5G638300, Csa_4G325530, Csa_4G372075, Csa_4G420210, Csa_4G420710, Csa_3G038740, Csa_3G180430, Csa_3G166200, Csa_3G777630, Csa_3G426920, Csa_3G739050, Csa_3G777030, Csa_3G782790, Csa_3G901030, Csa_3G736890, Csa_3G889930, Csa_2G151580, Csa_2G238250, Csa_2G011550, Csa_2G301480, Csa_2G235600, Csa_2G419960, Csa_1G075000, Csa_1G071810, Csa_1G305780, Csa_1G077750, Csa_1G481720, Csa_1G348440, Csa_1G590800, Csa_1G348950, Csa_1G661240
Mostly uncharacterized, incl. Homeobox-leucine zipper protein GLABRA2/ANL2/PDF2/ATML1-like, and Protein of unknown function DUF2985: Csa_7G044240, Csa_7G012380, Csa_7G429560, Csa_7G405890, Csa_7G073770, Csa_7G075000, Csa_6G013870, Csa_7G450750, Csa_7G452080, Csa_7G160520, Csa_7G433290, Csa_7G419530, Csa_6G182150, Csa_6G490810, Csa_5G128270, Csa_5G152140, Csa_5G630910, Csa_5G606290, Csa_5G623510, Csa_4G052730, Csa_5G638300, Csa_4G325530, Csa_4G420710, Csa_3G038740, Csa_3G180430, Csa_3G166200, Csa_3G777630, Csa_3G426920, Csa_3G739050, Csa_3G777030, Csa_3G782790, Csa_3G901030, Csa_3G736890, Csa_3G889930, Csa_2G151580, Csa_2G238250, Csa_2G011550, Csa_2G235600, Csa_2G419960, Csa_1G075000, Csa_1G071810, Csa_1G305780, Csa_1G348440, Csa_1G590800, Csa_1G348950
Mostly uncharacterized, incl. Homeobox-leucine zipper protein GLABRA2/ANL2/PDF2/ATML1-like, and Protein of unknown function DUF2985: Csa_7G044240, Csa_7G429560, Csa_7G405890, Csa_7G073770, Csa_7G075000, Csa_6G013870, Csa_7G450750, Csa_7G433290, Csa_7G419530, Csa_6G182150, Csa_6G490810, Csa_5G128270, Csa_5G606290, Csa_5G623510, Csa_5G638300, Csa_4G325530, Csa_4G420710, Csa_3G038740, Csa_3G180430, Csa_3G777630, Csa_3G426920, Csa_3G777030, Csa_3G782790, Csa_3G901030, Csa_3G736890, Csa_3G889930, Csa_2G151580, Csa_2G238250, Csa_2G011550, Csa_2G235600, Csa_2G419960, Csa_1G075000, Csa_1G071810, Csa_1G348440, Csa_1G590800, Csa_1G348950
Mostly uncharacterized, incl. Homeobox-leucine zipper protein GLABRA2/ANL2/PDF2/ATML1-like, and Protein of unknown function DUF2985: Csa_7G044240, Csa_7G429560, Csa_7G405890, Csa_7G073770, Csa_7G075000, Csa_6G013870, Csa_7G450750, Csa_7G433290, Csa_7G419530, Csa_6G182150, Csa_6G490810, Csa_5G128270, Csa_5G606290, Csa_5G623510, Csa_5G638300, Csa_4G325530, Csa_4G420710, Csa_3G038740, Csa_3G180430, Csa_3G777630, Csa_3G426920, Csa_3G901030, Csa_3G736890, Csa_3G889930, Csa_2G151580, Csa_2G238250, Csa_2G235600, Csa_2G419960, Csa_1G075000, Csa_1G071810, Csa_1G348950
Mixed, incl. Homeobox-leucine zipper protein GLABRA2/ANL2/PDF2/ATML1-like, and Protein of unknown function DUF2985: Csa_7G044240, Csa_7G429560, Csa_7G405890, Csa_7G073770, Csa_7G075000, Csa_6G013870, Csa_7G450750, Csa_7G433290, Csa_6G182150, Csa_6G490810, Csa_5G606290, Csa_5G638300, Csa_4G325530, Csa_4G420710, Csa_3G038740, Csa_3G180430, Csa_3G426920, Csa_3G736890, Csa_2G238250, Csa_2G235600, Csa_2G419960, Csa_1G075000, Csa_1G071810, Csa_1G348950
Mostly uncharacterized, incl. Protein of unknown function DUF2985, and RISC complex: Csa_7G429560, Csa_7G405890, Csa_7G073770, Csa_6G013870, Csa_7G450750, Csa_7G433290, Csa_6G182150, Csa_6G490810, Csa_5G638300, Csa_4G325530, Csa_4G420710, Csa_3G180430, Csa_3G426920, Csa_3G736890, Csa_2G238250, Csa_2G235600, Csa_1G075000, Csa_1G071810, Csa_1G348950
Mixed, incl. Protein of unknown function (DUF1644), and Protein DEHYDRATION-INDUCED 19: Csa_7G405890, Csa_7G433290, Csa_3G426920, Csa_3G736890, Csa_2G235600, Csa_1G071810, Csa_1G348950
Mixed, incl. NADH ubiquinone oxidoreductase subunit NDUFA12, and Proton-transporting ATP synthase, stator stalk: Csa_5G172840, Csa_5G139940, Csa_5G623540, Csa_2G252030, Csa_1G538810
Mixed, incl. RISC complex, and Protein of unknown function DUF2985: Csa_7G429560, Csa_7G450750, Csa_6G490810, Csa_5G638300, Csa_4G325530, Csa_4G420710, Csa_2G238250, Csa_1G075000
Mixed, incl. Circadian regulation of translation, and Homeobox-leucine zipper protein GLABRA2/ANL2/PDF2/ATML1-like: Csa_7G419530, Csa_5G128270, Csa_5G623510, Csa_3G901030, Csa_3G889930
Mixed, incl. CCAAT/enhancer-binding protein C/EBP, and DCD domain-containing protein NRP-like: Csa_7G012380, Csa_7G160520, Csa_5G630910, Csa_4G052730, Csa_1G305780
Mixed, incl. Protein kinase inhibitor, and Protein of unknown function DUF604: Csa_7G339140, Csa_5G512850, Csa_4G372075, Csa_2G301480, Csa_1G077750, Csa_1G481720
Mixed, incl. Protein of unknown function (DUF1644), and Response to calcium ion: Csa_6G513750, Csa_3G002470, Csa_3G484830, Csa_2G378570, Csa_2G348920
Mixed, incl. Domain of unknown function DUF4050, and Protein of unknown function DUF3537: Csa_5G608380, Csa_5G577430, Csa_5G613450, Csa_3G187250, Csa_3G740820, Csa_3G855960, Csa_2G324430, Csa_2G353500, Csa_1G561920, Csa_1G699550
Mixed, incl. Protein of unknown function DUF3537, and Protein CHUP1-like: Csa_5G608380, Csa_5G577430, Csa_5G613450, Csa_2G353500, Csa_1G699550
Cytochrome complex: Csa_6G452660, Csa_5G464790, Csa_5G244150, Csa_5G464800, Csa_4G056820, Csa_4G004280, Csa_3G115610, Csa_3G115030, Csa_3G212480, Csa_3G538670, Csa_3G878840, Csa_3G910720, Csa_3G776920, Csa_2G369100
Mixed, incl. Late embryogenesis abundant protein Lea14-like, and Regulation of asymmetric cell division: Csa_7G009200, Csa_7G451300, Csa_6G212910, Csa_5G157340, Csa_3G121560
Mitochondrial electron transport, ubiquinol to cytochrome c: Csa_5G464800, Csa_4G056820, Csa_3G115030, Csa_3G212480, Csa_3G878840, Csa_3G776920
